Organism: Mus musculus (translated from human by orthology)
Evidence: text mining, prediction, high-throughput screens or automatic expansion of pathway diagrams; not curated as such by hand

Text-mined or predicted regulation:
- Transcription factors without a cited paper, each regulates transcription of [this gene product]: Cebpa, Foxp1, Hnf4a, Vdr [PAZAR, DoRothEA confidence D]; Ets1 [JASPAR, PAZAR, DoRothEA confidence C]; Mbd1 [ReMap, DoRothEA confidence D]

Target: Katna1
Identifier: E9PZI6